Organism: Beta vulgaris
Source: MapMan bin assignment (PLAZA 5.0)

MRNA polyadenylation (32):
EL10Ac1g00349, EL10Ac1g00535, EL10Ac1g01744, EL10Ac1g02223, EL10Ac2g02817, EL10Ac2g02933, EL10Ac2g03972, EL10Ac3g05543, EL10Ac3g05612, EL10Ac3g05779, EL10Ac3g05918, EL10Ac3g07265, EL10Ac3g07351, EL10Ac4g07574, EL10Ac4g07599, EL10Ac4g07600, EL10Ac4g08758, EL10Ac5g11063, EL10Ac5g11165, EL10Ac5g11622, EL10Ac5g12361, EL10Ac5g12558, EL10Ac5g12572, EL10Ac6g15138, EL10Ac7g16990,
EL10Ac8g18849, EL10Ac8g19158, EL10Ac8g19577, EL10Ac8g20009, EL10Ac9g21197, EL10Ac9g21506, EL10Ac9g22038

SnRNA maturation (6):
EL10Ac9g22038 EL10Ac4g10162 EL10Ac4g10126 EL10Ac2g02834 EL10Ac5g12480 EL10Ac2g04300

MapMan bin: RNA processing > RNA 3'-end processing
Identifier: 16.3
Parent bin: RNA processing
Child terms with annotated genes: RNA processing > RNA 3'-end processing > mRNA polyadenylation (32); RNA processing > RNA 3'-end processing > snRNA maturation (6)
